One subsystem of EMBL GEMs Clostridium uliginosum DSM 12992, a genome-scale metabolic model of Clostridium uliginosum DSM 12992: 5 reactions and 3 genes.
The model file names no subsystems; reactions are grouped by the subsystem or pathway that their identifiers have in BiGG, VMH, KEGG or MetaCyc, so a group may be only a fragment of its pathway.

reaction | equation | compartment | EC | gene rule | PMID
Acetyl CoA C acyltransferase  decanoyl CoA | Acetyl-CoA + Decanoyl CoA <=> 3-Oxododecanoyl-CoA + CoA | cytosol | 2.3.1.16 | - | -
Acetyl CoA C acyltransferase  dodecanoyl CoA | Acetyl-CoA + Dodecanoyl CoA n C120CoA <=> 3-Oxotetradecanoyl-CoA + CoA | cytosol | - | - | -
Acyl CoA dehydrogenase  2 methylbutnoyl CoA | O2 + 2 2-Methylbutanoyl-CoA => 2 H2O + 2 Trans-2-Methylbut-2-enoyl-CoA | cytosol | 1.3.99.2 | WP_090091196.1 | -
Acyl CoA dehydrogenase  decanoyl CoA | NAD+ + Decanoyl CoA <=> Trans-Dec-2-enoyl-CoA + H+ + NADH | cytosol | 1.1.1, 1.3.99.3 | WP_090088856.1 or WP_090089034.1 | -
Acyl CoA dehydrogenase  dodecanoyl CoA | NAD+ + Dodecanoyl CoA n C120CoA <=> H+ + NADH + Trans Dodec 2 enoyl CoA | cytosol | - | WP_090088856.1 or WP_090089034.1 | -

Genes: WP_090091196.1, WP_090088856.1, WP_090089034.1

Subsystem: Lipids